Organism: Medicago truncatula
Source: MapMan bin assignment (PLAZA 5.0)

Genes assigned to this bin (10):
Medtr8g107250, Medtr4g019110, Medtr2g031310, Medtr3g113970, Medtr4g017630, Medtr8g098360, Medtr7g089120, Medtr4g094535, Medtr4g019090, Medtr1g101130

MapMan bin: Cytoskeleton organisation > microtubular network > alpha-beta-Tubulin heterodimer > component beta-Tubulin
Identifier: 20.1.1.2
Parent bin: Cytoskeleton organisation > microtubular network > alpha-beta-Tubulin heterodimer
